Pasteurella multocida subsp. multocida HN02
===========================================

Carbohydrate-active enzymes of this genome, by CAZy family (locus or protein name [GenBank protein]).
Taxonomy ID: 44283
Lineage: cellular organisms; Bacteria; Pseudomonadati; Pseudomonadota; Gammaproteobacteria; Pasteurellales; Pasteurellaceae; Pasteurella; Pasteurella multocida
Glycoside Hydrolases (GH) in 15 proteins; GlycosylTransferases (GT) in 39 proteins; Carbohydrate Esterases (CE) in 2 proteins; Carbohydrate-Binding Modules (CBM) in 5 proteins

GH3 (1): E0Z11_05360 (NagZ) [QDA14372.1]
GH13 (1): E0Z11_06805 (TreC) [QDA14621.1]
GH19 (1): E0Z11_04180 (fragment) [QDA15504.1]
GH23 (3): E0Z11_10170 (MltC) [QDA15184.1]; E0Z11_04715 [QDA14279.1]; E0Z11_00700 (MltF) [QDA13606.1]
GH24 (1): E0Z11_00835 [QDA13626.1]
GH32 (1): E0Z11_08310 [QDA14874.1]
GH33 (1): E0Z11_05120 [QDA15514.1]
GH77 (1): E0Z11_03885 (MalQ) [QDA14135.1]
GH102 (1): E0Z11_01745 (MltA) [QDA13791.1]
GH103 (1): E0Z11_04025 [QDA14160.1]
GHnc (1): E0Z11_11340 (MltG) [QDA15350.1]
GT2 (6): E0Z11_10095 [QDA15172.1]; E0Z11_04030 [QDA15502.1]; E0Z11_04035 [QDA14161.1]; E0Z11_09280 [QDA15033.1]; E0Z11_00640 [QDA15473.1]; E0Z11_00105 [QDA13517.1]
GT2+GT2 (1): E0Z11_00650 [QDA13597.1]
GT2+GT45 (1): E0Z11_04085 [QDA14171.1]
GT4 (3): E0Z11_00115 [QDA13519.1]; E0Z11_05155 (fragment) [QDA14338.1]; E0Z11_06155 [QDA14514.1]
GT5 (1): E0Z11_03865 (GlgA) [QDA14131.1]
GT8 (1): E0Z11_00110 [QDA13518.1]
GT9 (5): E0Z11_09595 [QDA15087.1]; E0Z11_00085 [QDA13513.1]; E0Z11_08335 (RfaC) [QDA14878.1]; E0Z11_10075 [QDA15554.1]; E0Z11_08330 (WaaF) [QDA14877.1]
GT10 (1): E0Z11_04745 (fragment) [QDA14284.1]
GT19 (1): E0Z11_07055 [QDA15530.1]
GT25 (3): E0Z11_00090 [QDA13514.1]; E0Z11_00100 [QDA13516.1]; E0Z11_04045 [QDA14163.1]
GT28 (1): E0Z11_05975 (MurG) [QDA14479.1]
GT30 (1): E0Z11_10090 [QDA15171.1]
GT32 (1): E0Z11_00215 [QDA13535.1]
GT35 (1): E0Z11_03860 [QDA14130.1]
GT51 (3): E0Z11_01975 (MrcB) [QDA13826.1]; E0Z11_11475 [QDA15374.1]; E0Z11_04725 (MtgA) [QDA14281.1]
GT52 (1): E0Z11_04050 [QDA14164.1]
GT80 (1): E0Z11_05745 [QDA14436.1]
GT107+GT107 (1): E0Z11_07820 [QDA14796.1]
GT119 (2): E0Z11_07570 (RodA) [QDA14755.1]; E0Z11_05980 (FtsW) [QDA14480.1]
GT121 (2): E0Z11_07215 (fragment) [QDA14688.1]; E0Z11_08240 (fragment) [QDA14863.1]
GT129 (1): E0Z11_04040 [QDA14162.1]
CE9 (1): E0Z11_02435 (NagA) [QDA13898.1]
CE11 (1): E0Z11_05945 (LpxC) [QDA14473.1]
CBM48+GH13 (2): E0Z11_03880 (GlgB) [QDA14134.1]; E0Z11_03875 (GlgX) [QDA14133.1]
CBM50 (1): E0Z11_06940 (LysM) [QDA14641.1]
CBM50+CBM50 (2): E0Z11_09480 (NlpD) [QDA15067.1]; E0Z11_01900 [QDA13815.1]